Organism: Helictopleurus unifasciatus. Proteins placed by automatic annotation (unreviewed entries).

Member: cytochrome-c oxidase (EC 7.1.1.9). Genes: COI (B3EZR9)
  4 Fe(II)-[cytochrome c] + O2 + 8 H(+)(in) = 4 Fe(III)-[cytochrome c] + 2 H2O + 4 H(+)(out) [RHEA:11436]

Pathway: oxidative phosphorylation (energy metabolism) in Helictopleurus unifasciatus.
